MapMan bin: DNA damage response > homologous recombination repair (HR) > Smc5-Smc6 complex > NSE2-SMC5-SMC6 subcomplex
Species: Physcomitrium patens
Database: MapMan bin assignment (PLAZA 5.0)
Identifier: 14.3.6.1
Parent bin: DNA damage response > homologous recombination repair (HR) > Smc5-Smc6 complex
Child terms with annotated genes: DNA damage response > homologous recombination repair (HR) > Smc5-Smc6 complex > NSE2-SMC5-SMC6 subcomplex > component SMC5 (1); DNA damage response > homologous recombination repair (HR) > Smc5-Smc6 complex > NSE2-SMC5-SMC6 subcomplex > component SMC6 (1); DNA damage response > homologous recombination repair (HR) > Smc5-Smc6 complex > NSE2-SMC5-SMC6 subcomplex > SUMO-ligase component HYP2/NSE2 (4)

DNA damage response > homologous recombination repair (HR) > Smc5-Smc6 complex > NSE2-SMC5-SMC6 subcomplex > component SMC5 (1):
- LOC112276820 (structural maintenance of chromosomes protein 5)

DNA damage response > homologous recombination repair (HR) > Smc5-Smc6 complex > NSE2-SMC5-SMC6 subcomplex > component SMC6 (1):
LOC112288500

DNA damage response > homologous recombination repair (HR) > Smc5-Smc6 complex > NSE2-SMC5-SMC6 subcomplex > SUMO-ligase component HYP2/NSE2 (4):
LOC112275217, LOC112275664, LOC112275894, Pp3c20_12000
